Chromatin organisation > post-translational histone modification > PRC1 bifunctional histone ubiquitination and methylation reader complex
Cucumis sativus L., MapMan bin assignment (PLAZA 5.0)

Identifier: 12.3.6
Parent bin: Chromatin organisation > post-translational histone modification
Child terms with annotated genes: Chromatin organisation > post-translational histone modification > PRC1 bifunctional histone ubiquitination and methylation reader complex > core components (10); Chromatin organisation > post-translational histone modification > PRC1 bifunctional histone ubiquitination and methylation reader complex > associated factors (12)

Chromatin organisation > post-translational histone modification > PRC1 bifunctional histone ubiquitination and methylation reader complex > core components (10):
CsaV3_1G003250, CsaV3_2G004020, CsaV3_2G013690, CsaV3_2G030990, CsaV3_3G009890, CsaV3_3G012640, CsaV3_3G048630, CsaV3_6G006350, CsaV3_6G015200, CsaV3_6G050270

Chromatin organisation > post-translational histone modification > PRC1 bifunctional histone ubiquitination and methylation reader complex > associated factors (12):
- CsaV3_1G004780
- CsaV3_1G046090
- CsaV3_2G019360
- CsaV3_3G006760
- CsaV3_3G033070
- CsaV3_3G033750
- CsaV3_5G010160
- CsaV3_6G032020
- CsaV3_6G049860
- CsaV3_7G000170
- CsaV3_7G003320
- CsaV3_7G034590
